Target: Card9
Organism: Mus musculus (translated from human by orthology)
Evidence: text mining, prediction, high-throughput screens or automatic expansion of pathway diagrams; not curated as such by hand
Identifier: A2AIV8
Protein name: Caspase recruitment domain-containing protein 9

Text-mined or predicted regulation:
1. Transcription factors without a cited paper, each regulates transcription of Card9: Cebpa, Ctcf, Egr1, Ets1, Foxp1, Mitf, Stat1, Tfap2c, Vdr, Znf263 [PAZAR, DoRothEA confidence D]; Mynn, Srebf2 [ReMap, DoRothEA confidence D]; Spi1 [ARACNe-GTEx, PAZAR, DoRothEA confidence D]